# Srek1ip1-ps1
Organism: Rattus norvegicus (translated from human by orthology)
Identifier: A0A8I6AEB3

Regulation collected from pathway and interaction resources:
- Foxp3 regulates transcription of Srek1ip1-ps1 [HTRIdb; PMID 20554955]
- Binding partners, no direction known: A0A8I5ZLP2 [HuRI, IntAct; PMID 25416956, 32296183]; A6HQV7 [HuRI, IntAct; PMID 25416956, 32296183]; Sdcbp [HuRI, IntAct; PMID 25416956, 32296183]